Glycogen metabolism in Drosophila pseudoobscura pseudoobscura

Class: Glycan biosynthesis. Proteins placed by automatic annotation (unreviewed entries).

Other members. Genes: LOC4815147 (A0A0R3P0E0), LOC4816333 (A0A6I8UIK0)
